# Alanine, aspartate and glutamate metabolism - Lacunisphaera limnophila
KEGG pathway obg00250
Organism: Lacunisphaera limnophila (Prokaryotes > Bacteria > Verrucomicrobiota > Lacunisphaera)
Projected from a reference pathway through KEGG orthologs, so not all of it need apply to this organism.
Class: Metabolism > Amino acid metabolism

[Reactions]
L-Glutamate <=> Ammonia + 2-Oxoglutarate. L-Glutamate + NAD+ + H2O <=> 2-Oxoglutarate + Ammonia + NADH + H+ (R00243, EC 1.4.1.3). Catalysed by glutamate dehydrogenase (NAD(P)+): gdhA (Verru16b_02584).
L-Glutamate <=> Ammonia + 2-Oxoglutarate. L-Glutamate + NADP+ + H2O <=> 2-Oxoglutarate + Ammonia + NADPH + H+ (R00248, EC 1.4.1.13, 1.4.1.3). Catalysed by glutamate dehydrogenase (NAD(P)+): gdhA; glutamate synthase (NADPH) large chain: gltB_2 (Verru16b_03478); glutamate synthase (NADPH) small chain: gltD (Verru16b_00045), gltB_1 (Verru16b_03477).
L-Glutamine + 2-Oxoglutarate => L-Glutamate. 2 L-Glutamate + NADP+ <=> L-Glutamine + 2-Oxoglutarate + NADPH + H+ (R00114, EC 1.4.1.13). Catalysed by glutamate synthase (NADPH) large chain: gltB_2; glutamate synthase (NADPH) small chain: gltD, gltB_1.
L-Glutamate => L-Glutamine. ATP + L-Glutamate + Ammonia <=> ADP + Orthophosphate + L-Glutamine (R00253, EC 6.3.1.2). Catalysed by glutamine synthetase: glnII (Verru16b_02373).
L-Glutamine => Ammonia + L-Glutamate. L-Glutamine + H2O <=> L-Glutamate + Ammonia (R00256, EC 6.3.5.5). Catalysed by carbamoyl-phosphate synthase large subunit: carB (Verru16b_00827); carbamoyl-phosphate synthase small subunit: carA (Verru16b_00740).
L-Glutamine => Carbamoyl phosphate. 2 ATP + L-Glutamine + HCO3- + H2O <=> 2 ADP + Orthophosphate + L-Glutamate + Carbamoyl phosphate (R00575, EC 6.3.5.5). Catalysed by carbamoyl-phosphate synthase large subunit: carB; carbamoyl-phosphate synthase small subunit: carA.
L-Glutamine => D-Glucosamine 6-phosphate. L-Glutamine + D-Fructose 6-phosphate <=> L-Glutamate + D-Glucosamine 6-phosphate (R00768, EC 2.6.1.16). Catalysed by glutamine---fructose-6-phosphate transaminase (isomerizing): glmS (Verru16b_02659).
L-Glutamine => 5-Phosphoribosylamine. 5-Phosphoribosylamine + Diphosphate + L-Glutamate <=> L-Glutamine + 5-Phospho-alpha-D-ribose 1-diphosphate + H2O (R01072, EC 2.4.2.14). Catalysed by amidophosphoribosyltransferase: purF (Verru16b_02399).
(S)-1-Pyrroline-5-carboxylate <=> L-Glutamate. (S)-1-Pyrroline-5-carboxylate + NAD+ + 2 H2O <=> L-Glutamate + NADH + H+ (R00707, EC 1.2.1.88). Catalysed by RHH-type transcriptional regulator, proline utilization regulon repressor / proline dehydrogenase / delta 1-pyrroline-5-carboxylate dehydrogenase: rocA1 (Verru16b_00865).
(S)-1-Pyrroline-5-carboxylate <=> L-Glutamate. (S)-1-Pyrroline-5-carboxylate + NADP+ + 2 H2O <=> L-Glutamate + NADPH + H+ (R00708, EC 1.2.1.88). Catalysed by RHH-type transcriptional regulator, proline utilization regulon repressor / proline dehydrogenase / delta 1-pyrroline-5-carboxylate dehydrogenase: rocA1.
Pyruvate => L-Alanine. L-Alanine + NAD+ + H2O <=> Pyruvate + Ammonia + NADH + H+ (R00396, EC 1.4.1.1). Catalysed by alanine dehydrogenase: ald (Verru16b_03276).
L-Aspartate <=> Oxaloacetate. L-Aspartate + 2-Oxoglutarate <=> Oxaloacetate + L-Glutamate (R00355, EC 2.6.1.1). Catalysed by aspartate aminotransferase: Verru16b_03079.
L-Aspartate => Oxaloacetate. L-Aspartate + H2O + Oxygen <=> Oxaloacetate + Ammonia + Hydrogen peroxide (R00357, EC 1.4.3.16). Catalysed by L-aspartate oxidase: nadB (Verru16b_01103).
L-Asparagine => L-Aspartate. L-Asparagine + H2O <=> L-Aspartate + Ammonia (R00485, EC 3.5.1.1). Catalysed by L-asparaginase: ansA (Verru16b_00271).
L-Aspartate <=> L-Asparagine. ATP + L-Aspartate + L-Glutamine + H2O <=> AMP + Diphosphate + L-Asparagine + L-Glutamate (R00578, EC 6.3.5.4). Catalysed by asparagine synthase (glutamine-hydrolysing): asnB (Verru16b_02843).
L-Aspartate => N6-(1,2-Dicarboxyethyl)-AMP. GTP + IMP + L-Aspartate <=> GDP + Orthophosphate + N6-(1,2-Dicarboxyethyl)-AMP (R01135, EC 6.3.4.4). Catalysed by adenylosuccinate synthase: purA (Verru16b_03250).
N6-(1,2-Dicarboxyethyl)-AMP => Fumarate. N6-(1,2-Dicarboxyethyl)-AMP <=> Fumarate + AMP (R01083, EC 4.3.2.2). Catalysed by adenylosuccinate lyase: purB (Verru16b_01236).
L-Aspartate => N-Carbamoyl-L-aspartate. Carbamoyl phosphate + L-Aspartate <=> Orthophosphate + N-Carbamoyl-L-aspartate (R01397, EC 2.1.3.2). Catalysed by aspartate carbamoyltransferase catalytic subunit: pyrB (Verru16b_03356).
L-Aspartate => N-(L-Arginino)succinate. ATP + L-Citrulline + L-Aspartate <=> AMP + Diphosphate + N-(L-Arginino)succinate (R01954, EC 6.3.4.5). Catalysed by argininosuccinate synthase: argG (Verru16b_00844).
N-(L-Arginino)succinate => Fumarate. N-(L-Arginino)succinate <=> Fumarate + L-Arginine (R01086, EC 4.3.2.1). Catalysed by argininosuccinate lyase: argH1 (Verru16b_02745).
